alpha-Linolenic acid metabolism - Enterobacter lignolyticus SCF1
KEGG pathway esc00592
Organism: Enterobacter lignolyticus SCF1 (Prokaryotes > Bacteria > Enterobacteria > Pluralibacter)
Genes are placed on KEGG's reference pathway by orthology. The organism may not use every step.
Class: Metabolism > Lipid metabolism

## Reactions
- 3-Oxo-OPC8-CoA => OPC6-CoA. OPC6-CoA + Acetyl-CoA <=> CoA + 3-Oxo-OPC8-CoA (R07891, EC 2.3.1.16). Catalysed by acetyl-CoA acyltransferase: Entcl_1391, Entcl_4193.
- 3-Oxo-OPC6-CoA => OPC4-CoA. OPC4-CoA + Acetyl-CoA <=> CoA + 3-Oxo-OPC6-CoA (R07895, EC 2.3.1.16). Catalysed by acetyl-CoA acyltransferase: Entcl_1391, Entcl_4193.
- 3-Oxo-OPC4-CoA => (+)-7-Isojasmonic acid CoA. (+)-7-Isojasmonic acid CoA + Acetyl-CoA <=> CoA + 3-Oxo-OPC4-CoA (R07899, EC 2.3.1.16). Catalysed by acetyl-CoA acyltransferase: Entcl_1391, Entcl_4193.
- Phosphatidylcholine => (9Z,12Z,15Z)-Octadecatrienoic acid. Phosphatidylcholine + H2O <=> 1-Acyl-sn-glycero-3-phosphocholine + (9Z,12Z,15Z)-Octadecatrienoic acid (R07859, EC 3.1.1.4). Catalysed by phospholipase A1/A2: Entcl_4216.
- Phosphatidylcholine => (9Z,12Z,15Z)-Octadecatrienoic acid. Phosphatidylcholine + H2O <=> 2-Acyl-sn-glycero-3-phosphocholine + (9Z,12Z,15Z)-Octadecatrienoic acid (R07860, EC 3.1.1.32). Catalysed by phospholipase A1/A2: Entcl_4216.
